Organism: Mus musculus (translated from human by orthology)

Regulation collected from pathway and interaction resources:
- Avp (Vasopressin-neurophysin 2-copeptin) inhibits [this gene product] [REACH, Sparser, Wang; PMID 18287043, 18431594, 19144687, 19570884, 22778181, 24598363, 27892464, 29650969, 30901874, 34177810, 9950956]
- Cdk18 (Cyclin-dependent kinase 18) inhibits [this gene product] [SIGNOR, Sparser, iPTMnet; PMID 32164329]
- Signalling regulators without a cited paper, each activates [this gene product]: Anxa2 [Wang]; Prkaca [HPRD, KEGG, PhosphoSite, Reactome, iPTMnet, phosphoELM]
- Signalling regulators without a cited paper, each acts on [this gene product]: Prkca, Rock1 [PhosphoSite]; Prkx [HPRD, PhosphoSite, phosphoELM]
- Creb1 (Cyclic AMP-responsive element-binding protein 1) induces transcription of [this gene product] [ExTRI, KEGG, NTNU.Curated, RegNetwork, TRED, DoRothEA confidence A; PMID 21773745]
- Gata2 (Endothelial transcription factor GATA-2) induces transcription of [this gene product] [ExTRI, NTNU.Curated; PMID 24636993]
- Phosphorylation at Ser256 by Prkaca [HPRD, PhosphoSite, Reactome, phosphoELM]; Csnk1a1 [PhosphoSite]; Prkca [PhosphoSite]; Prkx [HPRD, PhosphoSite, phosphoELM]
- Phosphorylation at Ser261 by Ccna2 [SIGNOR, Sparser; PMID 32164329]; Cdk18 [SIGNOR, Sparser; PMID 32164329]; Mapk14 [PhosphoSite]
- Phosphorylation at Ser269 by Rock1 [PhosphoSite]
- Binding partners, no direction known: [this gene product] [HINT, HPRD; PMID 11076974, 12051765, 24733887, 31316815, 37674034]; Creb3 [KEGG]; Erg28 [HINT, HuRI; PMID 28931009]

Target: Aqp2
Identifier: P56402
Protein name: Aquaporin-2